# Solute transport > carrier-mediated transport > MFS superfamily > DHA-1 family > phosphate transporter (PHT5)

Organism: Sequoiadendron giganteum
Source: MapMan bin assignment (PLAZA 5.0)

Genes assigned to this bin (2):
- SEGI_38407
- SEGI_35884

Identifier: 24.2.2.2.3
Parent bin: Solute transport > carrier-mediated transport > MFS superfamily > DHA-1 family
